Organism: Lysobacter spongiicola DSM 21749. Proteins placed by automatic annotation (unreviewed entries).

Member: UDP-N-acetylglucosamine diphosphorylase (EC 2.7.7.23); glucosamine-1-phosphate N-acetyltransferase (EC 2.3.1.157). Genes: glmU (SAMN02745674_01715, A0A1T4QML3)
  N-acetyl-alpha-D-glucosamine 1-phosphate + UTP + H(+) = UDP-N-acetyl-alpha-D-glucosamine + diphosphate [RHEA:13509]
  alpha-D-glucosamine 1-phosphate + acetyl-CoA = N-acetyl-alpha-D-glucosamine 1-phosphate + CoA + H(+) [RHEA:13725]
Member: UDP-3-O-(3-hydroxymyristoyl)glucosamine N-acyltransferase (EC 2.3.1.191). Genes: lpxD (SAMN02745674_00664, A0A1T4MZZ9)
  a UDP-3-O-[(3R)-3-hydroxyacyl]-alpha-D-glucosamine + a (3R)-hydroxyacyl-[ACP] = a UDP-2-N,3-O-bis[(3R)-3-hydroxyacyl]-alpha-D-glucosamine + holo-[ACP] + H(+) [RHEA:53836]
Member: lipid-A-disaccharide synthase (EC 2.4.1.182). Genes: lpxB (SAMN02745674_00667, A0A1T4N0A4)
  a lipid X + a UDP-2-N,3-O-bis[(3R)-3-hydroxyacyl]-alpha-D-glucosamine = a lipid A disaccharide + UDP + H(+) [RHEA:67828]

Pathway: LPS lipid A biosynthesis (bacterial outer membrane biogenesis) in Lysobacter spongiicola DSM 21749.
